Alanine and Aspartate Metabolism in Novosphingobium resinovorum SA1
Subsystem of EMBL GEMs Novosphingobium resinovorum SA1, a genome-scale metabolic model of Novosphingobium resinovorum SA1. It holds 8 reactions and 13 genes.
The model file names no subsystems; reactions are grouped by the subsystem or pathway that their identifiers have in BiGG, VMH, KEGG or MetaCyc, so a group may be only a fragment of its pathway.

1. Alanine racemase (ALAR), EC 5.1.1.1
   L-Alanine ⇌ D-Alanine  (cytosol)
   Genes: alr [WP_008828690_1] or WP_036523157.1

2. D-Amino acid dehydrogenase (DAAD), EC 1.4.99.1
   D-Alanine + FAD + H2O → FADH2 + Ammonium + Pyruvate  (cytosol)
   Genes: BES08_RS19715 [WP_008828689_1]

3. L-alanine transaminase (ALATA_L), EC 2.6.1.2
   2-Oxoglutarate + L-Alanine ⇌ L-Glutamate + Pyruvate  (cytosol)
   Genes: BES08_RS10360 [WP_008832768_1]

4. Aspartate transaminase (ASPTA), EC 2.6.1.1
   2-Oxoglutarate + L-Aspartate ⇌ L-Glutamate + Oxaloacetate  (cytosol)
   Genes: BES08_RS10505 [WP_008831316_1] or BES08_RS11485 [WP_036526879_1] or BES08_RS20850 [WP_036527963_1] or pdxR [WP_036530939_1]

5. L-asparaginase (ASNNpp), EC 3.5.1.38
   L-Asparagine + H2O → L-Aspartate + Ammonium  (periplasm)
   Genes: BES08_RS09385 [WP_008833648_1]

6. L-asparaginase (ASNN), EC 3.5.1.38
   L-Asparagine + H2O → L-Aspartate + Ammonium  (cytosol)
   Genes: BES08_RS09385 [WP_008833648_1] or BES08_RS17820 [WP_081799240_1]

7. Asparagine synthase (glutamine-hydrolysing) (ASNS1), EC 6.3.5.4
   L-Aspartate + ATP + L-Glutamine + H2O → AMP + L-Asparagine + L-Glutamate + H+ + Diphosphate  (cytosol)
   Genes: BES08_RS05095 [WP_008830862_1] or BES08_RS16125 [WP_069708912_1]

8. L-aspartate oxidase (ASPO1), EC 1.4.3.2
   L-Aspartate + H2O + O2 → Hydrogen peroxide + Ammonium + Oxaloacetate  (cytosol)
   Genes: nadB [WP_069708854_1]